A KEGG organism pathway
Organism: Streptococcus viridans (Prokaryotes > Bacteria > Bacilli > Streptococcus)
The steps and any description are KEGG's general ones. This genome's genes are matched to them by orthology.

Reactions
- Phosphatidate => CDP-diacylglycerol. CTP + Phosphatidate <=> Diphosphate + CDP-diacylglycerol (R01799, EC 2.7.7.41). Catalysed by phosphatidate cytidylyltransferase: cdsA (NCTC3166_00351).
- 1,2-Diacyl-sn-glycerol => Phosphatidate. ATP + 1,2-Diacyl-sn-glycerol <=> ADP + Phosphatidate (R02240, EC 2.7.1.107). Catalysed by diacylglycerol kinase (ATP): dagK (NCTC3166_01217).
- sn-Glycero-3-phosphocholine => sn-Glycerol 3-phosphate + Choline. sn-Glycero-3-phosphocholine + H2O <=> Choline + sn-Glycerol 3-phosphate (R01030, EC 3.1.4.46). Catalysed by glycerophosphoryl diester phosphodiesterase: glpQ (NCTC3166_01325).
- sn-Glycerol 3-phosphate <=> Glycerone phosphate. sn-Glycerol 3-phosphate + NAD+ <=> Glycerone phosphate + NADH + H+ (R00842, EC 1.1.1.94). Catalysed by glycerol-3-phosphate dehydrogenase (NAD(P)+): gpsA (NCTC3166_01831).
- 1-Acyl-sn-glycerol 3-phosphate => Phosphatidate. Phosphatidate + CoA <=> 1-Acyl-sn-glycerol 3-phosphate + Acyl-CoA (R02241, EC 2.3.1.51). Catalysed by 1-acyl-sn-glycerol-3-phosphate acyltransferase: plsC (NCTC3166_00700).
- sn-Glycerol 3-phosphate <=> Glycerone phosphate. sn-Glycerol 3-phosphate + NADP+ <=> Glycerone phosphate + NADPH + H+ (R00844, EC 1.1.1.94). Catalysed by glycerol-3-phosphate dehydrogenase (NAD(P)+): gpsA.
- sn-Glycerol 3-phosphate <=> Glycerone phosphate. sn-Glycerol 3-phosphate + Oxygen <=> Glycerone phosphate + Hydrogen peroxide (R00846, EC 1.1.3.21). Catalysed by alpha-glycerophosphate oxidase: glpO (NCTC3166_01180).
- sn-Glycerol 3-phosphate => 1-Acyl-sn-glycerol 3-phosphate. Acyl phosphate + sn-Glycerol 3-phosphate <=> 1-Acyl-sn-glycerol 3-phosphate + Orthophosphate (R12241, EC 2.3.1.275). Catalysed by acyl phosphate:glycerol-3-phosphate acyltransferase: plsY (NCTC3166_00976).
- sn-Glycero-3-phosphoethanolamine => Ethanolamine + sn-Glycerol 3-phosphate. sn-Glycero-3-phosphoethanolamine + H2O <=> Ethanolamine + sn-Glycerol 3-phosphate (R01470, EC 3.1.4.46). Catalysed by glycerophosphoryl diester phosphodiesterase: glpQ.
- CDP-diacylglycerol => Phosphatidylglycerophosphate. CDP-diacylglycerol + sn-Glycerol 3-phosphate <=> CMP + Phosphatidylglycerophosphate (R01801, EC 2.7.8.5). Catalysed by CDP-diacylglycerol---glycerol-3-phosphate 3-phosphatidyltransferase: pgsA (NCTC3166_01957).
- Phosphatidylglycerophosphate => Phosphatidylglycerol. Phosphatidylglycerophosphate + H2O <=> Phosphatidylglycerol + Orthophosphate (R02029, EC 3.1.3.27). Catalysed by phosphatidylglycerophosphatase: NCTC3166_01590.
- Phosphatidylglycerol => Cardiolipin. 2 Phosphatidylglycerol <=> Cardiolipin + Glycerol (R07390, EC 2.7.8.-). Catalysed by cardiolipin synthase A/B: cls_1 (NCTC3166_01010), cls_2 (NCTC3166_01894).

This pathway is Glycerophospholipid metabolism - Streptococcus viridans.
KEGG pathway svf00564
Class: Metabolism > Lipid metabolism
